CDP-diacylglycerol biosynthesis in Trueperella bernardiae

Class: Phospholipid metabolism. Proteins placed by automatic annotation (unreviewed entries).

Sub-pathway: CDP-diacylglycerol from sn-glycerol 3-phosphate
Step 3 of 3: phosphatidate cytidylyltransferase (EC 2.7.7.41). Genes: cdsA (AQZ59_00055, A0A0W1KLY3)
  a 1,2-diacyl-sn-glycero-3-phosphate + CTP + H(+) = a CDP-1,2-diacyl-sn-glycerol + diphosphate [RHEA:16229]
